L-lysine biosynthesis via DAP pathway in Klebsiella pneumoniae IS43

Class: Amino-acid biosynthesis. Proteins placed by automatic annotation (unreviewed entries).

Sub-pathway: (S)-tetrahydrodipicolinate from L-aspartate
Step 2 of 4: aspartate-semialdehyde dehydrogenase (EC 1.2.1.11). Genes: W1DNQ6, W1DPJ1
  L-aspartate 4-semialdehyde + phosphate + NADP(+) = 4-phospho-L-aspartate + NADPH + H(+) [RHEA:24284]
Step 4 of 4: 4-hydroxy-tetrahydrodipicolinate reductase (EC 1.17.1.8). Genes: dapB (W1DJJ9)
  (S)-2,3,4,5-tetrahydrodipicolinate + NADP(+) + H2O = (2S,4S)-4-hydroxy-2,3,4,5-tetrahydrodipicolinate + NADPH + H(+) [RHEA:35331]
  (S)-2,3,4,5-tetrahydrodipicolinate + NAD(+) + H2O = (2S,4S)-4-hydroxy-2,3,4,5-tetrahydrodipicolinate + NADH + H(+) [RHEA:35323]

Sub-pathway: L-lysine from DL-2,6-diaminopimelate
Step 1 of 1: diaminopimelate decarboxylase (EC 4.1.1.20). Genes: lysA (W1DNN3)
  meso-2,6-diaminopimelate + H(+) = L-lysine + CO2 [RHEA:15101]

Sub-pathway: LL-2,6-diaminopimelate from (S)-tetrahydrodipicolinate (succinylase route)
Step 1 of 3: 2,3,4,5-tetrahydropyridine-2,6-dicarboxylate N-succinyltransferase (EC 2.3.1.117). Genes: dapD (W1DUK6)
  (S)-2,3,4,5-tetrahydrodipicolinate + succinyl-CoA + H2O = (S)-2-succinylamino-6-oxoheptanedioate + CoA [RHEA:17325]
Step 3 of 3: succinyl-diaminopimelate desuccinylase (EC 3.5.1.18). Genes: W1DJ16
  N-succinyl-(2S,6S)-2,6-diaminopimelate + H2O = (2S,6S)-2,6-diaminopimelate + succinate [RHEA:22608]

Not placed at a step:
Other members. Genes: W1DFX7
